Biotin biosynthesis in Keratinibaculum paraultunense KD-1

Genome GCF_016767175.1 (Tissierellia); 4 of 8 orthologous groups present.

- UbiE, Ubiquinone/menaquinone biosynthesis C-methylase UbiE/MenG (COG2226): JL105_RS02245 (WP_202690579.1, 224 aa), JL105_RS02275 (WP_202690582.1, 184 aa), JL105_RS06355 (WP_237722332.1, 177 aa)
- BioF, 7-keto-8-aminopelargonate synthetase (COG0156; EC 2.3.1.47): JL105_RS02635 (WP_132026407.1, 396 aa)
- BioB, Biotin synthase (COG0502; EC 2.8.1.6): JL105_RS01610 (WP_132025376.1, 344 aa)
- BirA2, Biotin-protein ligase (COG0340; EC 6.3.4.15): JL105_RS10395 (WP_132028618.1, 327 aa)
Not found in this genome: CypX (COG2124), BioW (COG1424), BioA (COG0161), BioD (COG0132)
